# RNA processing > messenger ribonucleoparticle (mRNP) export > TREX/THO mRNP trafficking complex > regulatory mRNA export factor (ZC11A)

Organism: Erigeron canadensis
Source: MapMan bin assignment (PLAZA 5.0)

Genes assigned to this bin (4):
- ECA234G2937
- ECA240G3654
- ECA233G4272
- ECA233G0143

Identifier: 16.10.1.6
Parent bin: RNA processing > messenger ribonucleoparticle (mRNP) export > TREX/THO mRNP trafficking complex
